Pathway: Biosynthesis of unsaturated fatty acids - Misgurnus anguillicaudatus (oriental weatherfish)
KEGG pathway manu01040
Organism: Misgurnus anguillicaudatus (oriental weatherfish) (Eukaryotes > Animals > Fishes > Cypriniformes)
The steps and any description are KEGG's general ones. This genome's genes are matched to them by orthology.
Class: Metabolism > Lipid metabolism

## beta-Oxidation, peroxisome, VLCFA (module M00861, complete in this genome)
Step 1: (6Z,9Z,12Z,15Z,18Z,21Z)-Tetracosahexaenoyl-CoA => (2E,6Z,9Z,12Z,15Z,18Z,21Z)-Tetracosaheptaenoyl-CoA. (6Z,9Z,12Z,15Z,18Z,21Z)-Tetracosahexaenoyl-CoA + Oxygen <=> (2E,6Z,9Z,12Z,15Z,18Z,21Z)-Tetracosaheptaenoyl-CoA + Hydrogen peroxide (R07934, EC 1.3.3.6). Catalysed by acyl-CoA oxidase: acox3 (129448806).
Step 2: (2E,6Z,9Z,12Z,15Z,18Z,21Z)-Tetracosaheptaenoyl-CoA => (3R,6Z,9Z,12Z,15Z,18Z,21Z)-3-Hydroxytetracosahexaenoyl-CoA. (3R,6Z,9Z,12Z,15Z,18Z,21Z)-3-Hydroxytetracosahexaenoyl-CoA <=> (2E,6Z,9Z,12Z,15Z,18Z,21Z)-Tetracosaheptaenoyl-CoA + H2O (R07935, EC 4.2.1.119). Catalysed by (3R)-3-hydroxyacyl-CoA dehydrogenase / 3a,7a,12a-trihydroxy-5b-cholest-24-enoyl-CoA hydratase / enoyl-CoA hydratase 2: hsd17b4 (129414969).
Step 3: (3R,6Z,9Z,12Z,15Z,18Z,21Z)-3-Hydroxytetracosahexaenoyl-CoA => (6Z,9Z,12Z,15Z,18Z,21Z)-3-Oxotetracosahexaenoyl-CoA. (3R,6Z,9Z,12Z,15Z,18Z,21Z)-3-Hydroxytetracosahexaenoyl-CoA + NAD+ <=> (6Z,9Z,12Z,15Z,18Z,21Z)-3-Oxotetracosahexaenoyl-CoA + NADH + H+ (R07936, EC 1.1.1.-). Catalysed by (3R)-3-hydroxyacyl-CoA dehydrogenase / 3a,7a,12a-trihydroxy-5b-cholest-24-enoyl-CoA hydratase / enoyl-CoA hydratase 2: hsd17b4.
Step 4: (6Z,9Z,12Z,15Z,18Z,21Z)-3-Oxotetracosahexaenoyl-CoA => (4Z,7Z,10Z,13Z,16Z,19Z)-Docosahexaenoyl-CoA. (4Z,7Z,10Z,13Z,16Z,19Z)-Docosahexaenoyl-CoA + Acetyl-CoA <=> CoA + (6Z,9Z,12Z,15Z,18Z,21Z)-3-Oxotetracosahexaenoyl-CoA (R07937, EC 2.3.1.16, 2.3.1.176). Catalysed by acetyl-CoA acyltransferase 1: acaa1 (129426075); sterol carrier protein 2: 129442684, scp2a (141350055).
Step 5: New starting compound: (6Z,9Z,12Z,15Z,18Z)-Tetracosapentaenoyl-CoA => (2E,6Z,9Z,12Z,15Z,18Z)-Tetracosahexaenoyl-CoA. (6Z,9Z,12Z,15Z,18Z)-Tetracosapentaenoyl-CoA + Oxygen <=> (2E,6Z,9Z,12Z,15Z,18Z)-Tetracosahexaenoyl-CoA + Hydrogen peroxide (R07950, EC 1.3.3.6). Catalysed by acyl-CoA oxidase: acox3.
Step 6: (2E,6Z,9Z,12Z,15Z,18Z)-Tetracosahexaenoyl-CoA => (3R,6Z,9Z,12Z,15Z,18Z)-3-Hydroxytetracosapentaenoyl-CoA. (3R,6Z,9Z,12Z,15Z,18Z)-3-Hydroxytetracosapentaenoyl-CoA <=> (2E,6Z,9Z,12Z,15Z,18Z)-Tetracosahexaenoyl-CoA + H2O (R07951, EC 4.2.1.119). Catalysed by (3R)-3-hydroxyacyl-CoA dehydrogenase / 3a,7a,12a-trihydroxy-5b-cholest-24-enoyl-CoA hydratase / enoyl-CoA hydratase 2: hsd17b4.
Step 7: (3R,6Z,9Z,12Z,15Z,18Z)-3-Hydroxytetracosapentaenoyl-CoA => (6Z,9Z,12Z,15Z,18Z)-3-Oxotetracosapentaenoyl-CoA. (3R,6Z,9Z,12Z,15Z,18Z)-3-Hydroxytetracosapentaenoyl-CoA + NAD+ <=> (6Z,9Z,12Z,15Z,18Z)-3-Oxotetracosapentaenoyl-CoA + NADH + H+ (R07952, EC 1.1.1.-). Catalysed by (3R)-3-hydroxyacyl-CoA dehydrogenase / 3a,7a,12a-trihydroxy-5b-cholest-24-enoyl-CoA hydratase / enoyl-CoA hydratase 2: hsd17b4.
Step 8: (6Z,9Z,12Z,15Z,18Z)-3-Oxotetracosapentaenoyl-CoA => (4Z,7Z,10Z,13Z,16Z)-Docosapentaenoyl-CoA. (4Z,7Z,10Z,13Z,16Z)-Docosapentaenoyl-CoA + Acetyl-CoA <=> CoA + (6Z,9Z,12Z,15Z,18Z)-3-Oxotetracosapentaenoyl-CoA (R07953, EC 2.3.1.16, 2.3.1.176). Catalysed by acetyl-CoA acyltransferase 1: acaa1; sterol carrier protein 2: 129442684, scp2a.

## Further reactions
  (4Z,7Z,10Z,13Z,16Z,19Z)-Docosahexaenoyl-CoA => (4Z,7Z,10Z,13Z,16Z,19Z)-Docosahexaenoic acid. (4Z,7Z,10Z,13Z,16Z,19Z)-Docosahexaenoyl-CoA + H2O <=> CoA + (4Z,7Z,10Z,13Z,16Z,19Z)-Docosahexaenoic acid (R08180, EC 3.1.2.2). Catalysed by acyl-coenzyme A thioesterase 1/2/4: acot20 (129429239), 129430009, acot19 (129434382).
  Palmitoyl-CoA => Hexadecanoic acid. Palmitoyl-CoA + H2O <=> CoA + Hexadecanoic acid (R01274, EC 3.1.2.2). Catalysed by acyl-coenzyme A thioesterase 1/2/4: acot20, 129430009, acot19; acyl-coenzyme A thioesterase 7: acot7 (129414057).
  Palmitoyl-CoA => 3-Oxostearoyl-CoA + CO2 + CoA. Malonyl-CoA + Palmitoyl-CoA <=> 3-Oxostearoyl-CoA + CoA + CO2 (R07758, EC 2.3.1.199). Catalysed by elongation of very long chain fatty acids protein 6: elovl6l (129416247), elovl6 (129422209).
  3-Oxostearoyl-CoA + NADPH + H+ => NADP+ + 3-Hydroxyoctadecanoyl-CoA. 3-Oxostearoyl-CoA + NADPH + H+ <=> 3-Hydroxyoctadecanoyl-CoA + NADP+ (R07759, EC 1.1.1.330). Catalysed by 17beta-estradiol 17-dehydrogenase / very-long-chain 3-oxoacyl-CoA reductase: hsd17b12a (129434072), hsd20b2 (129440441), hsd17b12b (129447531).
  3-Hydroxyoctadecanoyl-CoA => (2E)-Octadecenoyl-CoA. 3-Hydroxyoctadecanoyl-CoA <=> (2E)-Octadecenoyl-CoA + H2O (R07760, EC 4.2.1.134). Catalysed by very-long-chain (3R)-3-hydroxyacyl-CoA dehydratase: hacd3 (129419085), hacd2 (129451619), hacd1 (129453229).
  NADPH + H+ + (2E)-Octadecenoyl-CoA => Stearoyl-CoA. (2E)-Octadecenoyl-CoA + NADPH + H+ <=> Stearoyl-CoA + NADP+ (R07761, EC 1.3.1.93). Catalysed by very-long-chain enoyl-CoA reductase: tecrl2a (129426270), tecra (129429511), tecrl2b (129442403), tecrb (129443892).
  Stearoyl-CoA => Oleoyl-CoA. Stearoyl-CoA + 2 Ferrocytochrome b5 + Oxygen + 2 H+ <=> Oleoyl-CoA + 2 Ferricytochrome b5 + 2 H2O (R02222, EC 1.14.19.1). Catalysed by stearoyl-CoA desaturase (Delta-9 desaturase): scdb (129415915), scd (129420607).
  Oleoyl-CoA => (9Z)-Octadecenoic acid. Oleoyl-CoA + H2O <=> CoA + (9Z)-Octadecenoic acid (R08176, EC 3.1.2.2). Catalysed by acyl-coenzyme A thioesterase 1/2/4: acot20, 129430009, acot19; acyl-coenzyme A thioesterase 7: acot7.
  gamma-Linolenoyl-CoA => (6Z,9Z,12Z)-Octadecatrienoic acid. gamma-Linolenoyl-CoA + H2O <=> CoA + (6Z,9Z,12Z)-Octadecatrienoic acid (R08181, EC 3.1.2.2). Catalysed by acyl-coenzyme A thioesterase 1/2/4: acot20, 129430009, acot19; acyl-coenzyme A thioesterase 7: acot7.
  Linoleoyl-CoA => Linoleate. Linoleoyl-CoA + H2O <=> CoA + Linoleate (R08177, EC 3.1.2.2). Catalysed by acyl-coenzyme A thioesterase 1/2/4: acot20, 129430009, acot19; acyl-coenzyme A thioesterase 7: acot7.
  (9Z,12Z,15Z)-Octadecatrienoyl-CoA => (9Z,12Z,15Z)-Octadecatrienoic acid. (9Z,12Z,15Z)-Octadecatrienoyl-CoA + H2O <=> CoA + (9Z,12Z,15Z)-Octadecatrienoic acid (R08178, EC 3.1.2.2). Catalysed by acyl-coenzyme A thioesterase 1/2/4: acot20, 129430009, acot19; acyl-coenzyme A thioesterase 7: acot7.
  Stearoyl-CoA => Octadecanoic acid. Stearoyl-CoA + H2O <=> CoA + Octadecanoic acid (R08174, EC 3.1.2.2). Catalysed by acyl-coenzyme A thioesterase 1/2/4: acot20, 129430009, acot19; acyl-coenzyme A thioesterase 7: acot7.
  Eicosanoyl-CoA => Icosanoic acid. Eicosanoyl-CoA + H2O <=> CoA + Icosanoic acid (R08175, EC 3.1.2.2). Catalysed by acyl-coenzyme A thioesterase 1/2/4: acot20, 129430009, acot19.
  (5Z,8Z,11Z,14Z,17Z)-Icosapentaenoyl-CoA => (5Z,8Z,11Z,14Z,17Z)-Icosapentaenoic acid. (5Z,8Z,11Z,14Z,17Z)-Icosapentaenoyl-CoA + H2O <=> CoA + (5Z,8Z,11Z,14Z,17Z)-Icosapentaenoic acid (R08179, EC 3.1.2.2). Catalysed by acyl-coenzyme A thioesterase 1/2/4: acot20, 129430009, acot19.
  8,11,14-Eicosatrienoyl-CoA => Dihomo-gamma-linolenate. 8,11,14-Eicosatrienoyl-CoA + H2O <=> CoA + Dihomo-gamma-linolenate (R08182, EC 3.1.2.2). Catalysed by acyl-coenzyme A thioesterase 1/2/4: acot20, 129430009, acot19.
  Arachidonyl-CoA => Arachidonate. Arachidonyl-CoA + H2O <=> CoA + Arachidonate (R08183, EC 3.1.2.2). Catalysed by acyl-coenzyme A thioesterase 1/2/4: acot20, 129430009, acot19.
  Palmitoyl-CoA => Palmitoleoyl-CoA. Palmitoyl-CoA + 2 Ferrocytochrome b5 + Oxygen + 2 H+ <=> Palmitoleoyl-CoA + 2 Ferricytochrome b5 + 2 H2O (R12173, EC 1.14.19.1). Catalysed by stearoyl-CoA desaturase (Delta-9 desaturase): scdb, scd.

## Other genes on the map
  elovl2 (129426036): elongation of very long chain fatty acids protein 2 [K10205; EC 2.3.1.199]
  elovl5 (129416199): elongation of very long chain fatty acids protein 5 [K10244; EC 2.3.1.199]
  elovl1b (129428227): elongation of very long chain fatty acids protein 1 [K10247; EC 2.3.1.199]
  elovl1a (129442462): elongation of very long chain fatty acids protein 1 [K10247; EC 2.3.1.199]
  elovl8b (129413904): elongation of very long chain fatty acids protein 4 [K10249; EC 2.3.1.199]
  elovl4b (129430311): elongation of very long chain fatty acids protein 4 [K10249; EC 2.3.1.199]
  elovl4a (129449240): elongation of very long chain fatty acids protein 4 [K10249; EC 2.3.1.199]
  elovl7a (129413847): elongation of very long chain fatty acids protein 7 [K10250; EC 2.3.1.199]
  129446448: elongation of very long chain fatty acids protein 7 [K10250; EC 2.3.1.199]

## Modules complete in this genome
  Fatty acid elongation in endoplasmic reticulum (M00415)
  beta-Oxidation, peroxisome, VLCFA (M00861)
